Organism: Dictyobacter arantiisoli. Proteins placed by automatic annotation (unreviewed entries).

Sub-pathway: glutaryl-CoA from L-lysine
Step 6 of 6: dihydrolipoyllysine-residue succinyltransferase (EC 2.3.1.61). Genes: KDI_30470 (A0A5A5TEH8)
  N(6)-[(R)-dihydrolipoyl]-L-lysyl-[protein] + succinyl-CoA = N(6)-[(R)-S(8)-succinyldihydrolipoyl]-L-lysyl-[protein] + CoA [RHEA:15213]

Pathway: L-lysine degradation via saccharopine pathway (amino-acid degradation) in Dictyobacter arantiisoli.
